# Virion - Herpesvirus - Cuculus canorus (common cuckoo)
KEGG pathway cuca03266
Organism: Cuculus canorus (common cuckoo) (Eukaryotes > Animals > Birds > other Neoaves)
The steps and any description are KEGG's general ones. This genome's genes are matched to them by orthology.
Only part of this genome's gene assignments is listed here.
Class: Genetic Information Processing > Information processing in viruses

Genes
IDE (104067942): insulin-degrading enzyme isoform X1 [K01408; EC 3.4.24.56]
NECTIN1 (104067179): nectin-1 isoform X3 [K06081]
ITGA5 (128849487): LOW QUALITY PROTEIN: integrin alpha-5 [K06484]
ITGB3 (104054370): integrin beta-3 [K06493]
IGF2R (104056484): cation-independent mannose-6-phosphate receptor [K06564]
